L-tryptophan biosynthesis

Organism: Oryza glaberrima
Source: OglaberrimaCyc enzyme list, placed on PMN pathways by enzyme name (computationally predicted pathway/genome database)

Reactions in order:
1. chorismate + L-glutamine => H+ + anthranilate + L-glutamate + pyruvate (EC 4.1.3.27; ANTHRANSYN-RXN)
   enzyme: anthranilate synthase, encoded by ORGLA03G0411300, ORGLA04G0121500, ORGLA03G0363200, ORGLA03G0111900
2. anthranilate + 5-phospho-α-D-ribose 1-diphosphate => N-(5-phosphoribosyl)-anthranilate + diphosphate (EC 2.4.2.18; PRTRANS-RXN)
   enzyme: anthranilate phosphoribosyl transferase, encoded by ORGLA03G0018100
3. N-(5-phosphoribosyl)-anthranilate => 1-(2-carboxyphenylamino)-1-deoxy-D-ribulose 5-phosphate (EC 5.3.1.24; PRAISOM-RXN)
   enzyme: phosphoribosylanthranilate isomerase, encoded by ORGLA02G0103700
4. H+ + 1-(2-carboxyphenylamino)-1-deoxy-D-ribulose 5-phosphate => (1S,2R)-1-C-(indol-3-yl)glycerol 3-phosphate + CO2 + H2O (EC 4.1.1.48; IGPSYN-RXN)
   enzyme: indole-3-glycerol phosphate synthase, encoded by ORGLA04G0124700, ORGLA09G0021200, ORGLA08G0092900
5. (1S,2R)-1-C-(indol-3-yl)glycerol 3-phosphate => indole + D-glyceraldehyde 3-phosphate (EC 4.1.2.8; RXN0-2381)
   enzyme: indoleglycerol phosphate aldolase, encoded by ORGLA03G0377000, ORGLA03G0340200, ORGLA03G0340300, ORGLA08G0016300, ORGLA07G0044400, ORGLA06G0249800, ORGLA06G0179900
6. L-serine + indole => L-tryptophan + H2O (EC 4.2.1.122; RXN0-2382)
   enzyme: tryptophan synthase, encoded by ORGLA08G0016300, ORGLA07G0044400, ORGLA06G0179900

Genes (16): ORGLA03G0411300, ORGLA04G0121500, ORGLA03G0363200, ORGLA03G0111900, ORGLA03G0018100, ORGLA02G0103700, ORGLA04G0124700, ORGLA09G0021200, ORGLA08G0092900, ORGLA03G0377000, ORGLA03G0340200, ORGLA03G0340300, ORGLA08G0016300, ORGLA07G0044400, ORGLA06G0249800, ORGLA06G0179900

Identifier: TRPSYN-PWY
Pathway class: L-tryptophan Biosynthesis
Linked pathways: L-serine -> L-serine biosynthesis I; L-glutamine -> L-glutamine biosynthesis I; 5-phospho-α-D-ribose 1-diphosphate -> PRPP biosynthesis
Evidence in the reference record: experimental

Summary (from the reference record of this pathway):
Tryptophan is an essential amino acid. It is synthesized by plants and microbes. The tryptophan biosynthesis pathway in plants is essentially the same as it occurs in microbes[PMID 7640526]. The primary role of the pathway in microbes is to supply tryptophan for protein biosynthesis. In contrast, plants also use the pathway to provide precursors for the synthesis of plant hormone auxin and plant secondary metabolites including glucosinolates and alkaloids. Like its counterpart in microbes, the plant enzyme, anthranilate synthase, catalyzing the first step of the pathway is feed-back regulated by the end product tryptophan[PMID 7972519]. Interestingly, naturally occurring feedback-insensitive anthranilate synthase has been reported in a few plants[PMID 9625706, 16989878]. Expression of the Arabidopsis anthranilate synthase genes is induced by wounding and pathogen infection[PMID 8400875]. The pathway occurs in the chloroplast[PMID 7890741].
